Organism: Longibacter salinarum. Proteins placed by automatic annotation (unreviewed entries).

Other members. Genes: fahA (CRI94_06020, A0A2A8D0X5)

Pathway: L-phenylalanine degradation (amino-acid degradation) in Longibacter salinarum.
